Heparin biosynthesis in Stegodyphus mimosarum

Class: Glycan metabolism. Proteins placed by automatic annotation (unreviewed entries).

Member: heparosan-N-sulfate-glucuronate 5-epimerase (EC 5.1.3.17). Genes: X975_04802 (A0A087UKA2)
  [heparosan-N-sulfate](n) = [heparan-N-sulfate](n) [RHEA:20197]
Other members. Genes: X975_00824 (A0A087T9E1)
